MapMan bin: Protein biosynthesis > ribosome biogenesis > large ribosomal subunit (LSU) > LSU proteome > component RPL30
Species: Allium sativum
Database: MapMan bin assignment (PLAZA 5.0)
Identifier: 17.1.2.1.31
Parent bin: Protein biosynthesis > ribosome biogenesis > large ribosomal subunit (LSU) > LSU proteome

Genes assigned to this bin (2):
- Asa2G01867
- Asa5G05447
